Pectin degradation in Piloderma croceum F 1598

Class: Glycan metabolism. Proteins placed by automatic annotation (unreviewed entries).

Sub-pathway: 2-dehydro-3-deoxy-D-gluconate from pectin
Step 1 of 5: pectinesterase (EC 3.1.1.11). Genes: PILCRDRAFT_431814 (A0A0C3FH28), PILCRDRAFT_185833 (A0A0C3G2C6)
  [(1->4)-alpha-D-galacturonosyl methyl ester](n) + n H2O = [(1->4)-alpha-D-galacturonosyl](n) + n methanol + n H(+) [RHEA:22380]
